Galactose metabolism in Pontiella sulfatireligans

Class: Carbohydrate metabolism. Proteins placed by automatic annotation (unreviewed entries).

Member: UDP-glucose 4-epimerase (EC 5.1.3.2). Genes: galE_2 (SCARR_05462, A0A6C2USR0)
  UDP-alpha-D-glucose = UDP-alpha-D-galactose [RHEA:22168]
